Target: D3ZZQ0
Organism: Rattus norvegicus (translated from human by orthology)
Identifier: D3ZZQ0

Regulation collected from pathway and interaction resources:
- Phosphorylation at Ser640 by Tnik [HPRD, KEA, PhosphoSite, phosphoELM; PMID 17192257, 18088087, 18691976, 19651622, 19664995]
- Phosphorylation at Ser680 by Tnik [HPRD, KEA, PhosphoSite, phosphoELM; PMID 17192257, 18088087, 18669648, 18691976, 19413330, 19651622, 19664994, 19664995]